Organism: Methanoculleus sediminis. Proteins placed by automatic annotation (unreviewed entries).

Member. Genes: SZ63_01070 (A0A0H1R1J8)
  C-terminal L-cysteinyl-[HypE protein] + carbamoyl phosphate + ATP + H2O = C-terminal S-carboxamide-L-cysteinyl-[HypE protein] + AMP + phosphate + diphosphate + H(+) [RHEA:55636]

Pathway: [NiFe] hydrogenase maturation (protein modification) in Methanoculleus sediminis.
